Serine biosynthesis in Flaviramulus BrNp1-15

Genome GCF_022259695.1 (Bacteroidota); 4 of 4 orthologous groups present.

- SerA, Phosphoglycerate dehydrogenase (COG0111; EC 1.1.1.95): MBM09_RS00905 (WP_238674968.1, 321 aa), MBM09_RS11745 (WP_238673920.1, 316 aa)
  (2R)-3-phosphoglycerate + NAD(+) = 3-phosphooxypyruvate + NADH + H(+)
- SerC, Phosphoserine aminotransferase (COG1932; EC 2.6.1.52): MBM09_RS11740 (WP_238673919.1, 354 aa)
  (1) O-phospho-L-serine + 2-oxoglutarate = 3-phosphooxypyruvate + L-glutamate. (2) 4-(phosphooxy)-L-threonine + 2-oxoglutarate = (R)-3-hydroxy-2-oxo-4-phosphooxybutanoate + L-glutamate
- SerB, Phosphoserine phosphatase (COG0560; EC 3.1.3.3): MBM09_RS05915 (WP_238675924.1, 203 aa), MBM09_RS10830 (WP_238676332.1, 407 aa)
  (1) O-phospho-L-serine + H2O = L-serine + phosphate. (2) O-phospho-D-serine + H2O = D-serine + phosphate
- GlyA, Glycine/serine hydroxymethyltransferase (COG0112; EC 2.1.2.1): MBM09_RS11060 (WP_238673788.1, 423 aa)
  (6R)-5,10-methylene-5,6,7,8-tetrahydrofolate + glycine + H2O = (6S)-5,6,7,8-tetrahydrofolate + L-serine
